Organism: Wenxinia marina DSM 24838. Proteins placed by automatic annotation (unreviewed entries).

Sub-pathway: chorismate from D-erythrose 4-phosphate and phosphoenolpyruvate
Step 3 of 7: 3-dehydroquinate dehydratase (EC 4.2.1.10). Genes: aroQ (Wenmar_03925, A0A0D0NGP8), aroQ (Wenmar_01344, A0A0D0Q5M8)
  3-dehydroquinate = 3-dehydroshikimate + H2O [RHEA:21096]
Step 4 of 7: shikimate dehydrogenase (NADP(+)) (EC 1.1.1.25). Genes: aroE (Wenmar_00441, A0A0D0QJ37)
  shikimate + NADP(+) = 3-dehydroshikimate + NADPH + H(+) [RHEA:17737]
Step 5 of 7: shikimate kinase (EC 2.7.1.71). Genes: aroK (Wenmar_03549, A0A0D0NHK7)
  shikimate + ATP = 3-phosphoshikimate + ADP + H(+) [RHEA:13121]
Step 6 of 7: 3-phosphoshikimate 1-carboxyvinyltransferase (EC 2.5.1.19). Genes: aroA (Wenmar_01037, A0A0D0Q8D4)
  3-phosphoshikimate + phosphoenolpyruvate = 5-O-(1-carboxyvinyl)-3-phosphoshikimate + phosphate [RHEA:21256]
Step 7 of 7: chorismate synthase (EC 4.2.3.5). Genes: aroC (Wenmar_00722, A0A0D0PG71)
  5-O-(1-carboxyvinyl)-3-phosphoshikimate = chorismate + phosphate [RHEA:21020]

Pathway: chorismate biosynthesis (metabolic intermediate biosynthesis) in Wenxinia marina DSM 24838.
